Organism: Lonicera japonica
Source: MapMan bin assignment (PLAZA 5.0)

Component MED6 (2):
Lj5C50T14, Lj5A50T68

Component MED30 (1):
Lj5A95T81

Component MED8 (1):
Lj6C65T2

Component MED17 (1):
Lj7C631G5

Component MED18 (1):
Lj4A782T79

Component MED19 (2):
Lj1A1167T62 Lj2A213G19

Component MED20 (1):
Lj7A685T53

Component MED22 (1):
Lj7A456T20

MapMan bin: RNA biosynthesis > RNA polymerase II-dependent transcription > transcription co-activation > MEDIATOR complex > head module
Identifier: 15.3.4.4.1
Parent bin: RNA biosynthesis > RNA polymerase II-dependent transcription > transcription co-activation > MEDIATOR complex
Child terms with annotated genes: RNA biosynthesis > RNA polymerase II-dependent transcription > transcription co-activation > MEDIATOR complex > head module > component MED6 (2); RNA biosynthesis > RNA polymerase II-dependent transcription > transcription co-activation > MEDIATOR complex > head module > component MED30 (1); RNA biosynthesis > RNA polymerase II-dependent transcription > transcription co-activation > MEDIATOR complex > head module > component MED8 (1); RNA biosynthesis > RNA polymerase II-dependent transcription > transcription co-activation > MEDIATOR complex > head module > component MED17 (1); RNA biosynthesis > RNA polymerase II-dependent transcription > transcription co-activation > MEDIATOR complex > head module > component MED18 (1); RNA biosynthesis > RNA polymerase II-dependent transcription > transcription co-activation > MEDIATOR complex > head module > component MED19 (2); RNA biosynthesis > RNA polymerase II-dependent transcription > transcription co-activation > MEDIATOR complex > head module > component MED20 (1); RNA biosynthesis > RNA polymerase II-dependent transcription > transcription co-activation > MEDIATOR complex > head module > component MED22 (1)
